Organism: Lonicera japonica
Source: MapMan bin assignment (PLAZA 5.0)

Genes assigned to this bin (4):
Lj1A251G8, Lj1A273G20, Lj3A1037G66, Lj6A787T57

MapMan bin: Nucleotide metabolism > purines > extracellular ATP > apyrase (APY)
Identifier: 6.1.6.2
Parent bin: Nucleotide metabolism > purines > extracellular ATP
